AMP biosynthesis via salvage pathway in Buttiauxella warmboldiae

Class: Purine metabolism. Proteins placed by automatic annotation (unreviewed entries).

Sub-pathway: AMP from ADP
Step 1 of 1: adenylate kinase (EC 2.7.4.3). Genes: adk (EHN07_14495, A0A3N5E2R1)
  AMP + ATP = 2 ADP [RHEA:12973]

Sub-pathway: AMP from adenine
Step 1 of 1: adenine phosphoribosyltransferase (EC 2.4.2.7). Genes: apt (EHN07_14455, A0A3N5D8W9)
  AMP + diphosphate = 5-phospho-alpha-D-ribose 1-diphosphate + adenine [RHEA:16609]
